Caprolactam degradation in Chryseobacterium nakagawai
Subsystem of 1241982.8 (emmamglass/ProbioticsAndWomensHealth), a genome-scale metabolic model of Chryseobacterium nakagawai. It holds 5 reactions and 12 genes.
The model file names no subsystems; reactions are grouped by the subsystem or pathway that their identifiers have in BiGG, VMH, KEGG or MetaCyc, so a group may be only a fragment of its pathway.
Gene identifiers with a prefix, such as dtn:DTL3_0723, appear to be sequence matches in KEGG and can belong to other species.

1. cyclohexanol:NAD+ oxidoreductase, EC 1.1.1.245, 1.1.1.90
   Cyclohexanone + NADH + H+ ⇌ Hexalin + NAD  (cytosol)
   Genes: dtn:DTL3_0723

2. N-cyclohexylformamide hydro-lyase, EC 4.2.1.103
   N-Cyclohexylformamide + H+ ⇌ Cyclohexyl isocyanide + H2O  (cytosol)
   Genes: arac:E0W69_002790 or spir:CWM47_34855 or tgr:Tgr7_1680

3. Cyclohexanone,Nadph:Oxygen Oxidoreductase (6-Hydroxylating 1,2-Lactonizing), EC 1.14.13.22
   NADPH + O2 + H+ + Cyclohexanone → 2-Oxepanone + H2O + NADP  (cytosol)
   Genes: trb:HB776_28720

4. epsilon-Caprolactone lactonohydrolase, EC 3.1.1.-, 3.1.1.17
   2-Oxepanone + H2O → 6-Hydroxyhexanoate + H+  (cytosol)
   Genes: add:HUW48_06260 or brk:CWS35_14895 or pmob:HG718_09215 or lmoi:VV02_16325 or cnk:EG343_22635 or psl:Psta_4204 or mvq:MYVA_4965

5. rxn04472, EC 1.14.13.22
   2-Hydroxycyclohexan-1-one + NADPH + O2 + H+ → 1-Oxa-2-oxo-3-hydroxycycloheptane + H2O + NADP  (cytosol)
   Genes: trb:HB776_28720